D-tagatose 6-phosphate degradation in Enterococcus hirae ATCC 9790

Class: Carbohydrate metabolism. Proteins placed by automatic annotation (unreviewed entries).

Sub-pathway: D-glyceraldehyde 3-phosphate and glycerone phosphate from D-tagatose 6-phosphate
Step 1 of 2: tagatose-6-phosphate kinase (EC 2.7.1.144). Genes: EHR_01715 (I6S9X6), EHR_10740 (I6TCA9)
  D-tagatofuranose 6-phosphate + ATP = D-tagatofuranose 1,6-bisphosphate + ADP + H(+) [RHEA:12420]
Step 2 of 2: tagatose-bisphosphate aldolase (EC 4.1.2.40). Genes: lacD (EHR_13805, I6S4E8)
  D-tagatofuranose 1,6-bisphosphate = D-glyceraldehyde 3-phosphate + dihydroxyacetone phosphate [RHEA:22948]
